Pathway: Bacterial chemotaxis - Fischerella sp. NIES-3754
KEGG pathway fis02030
Organism: Fischerella sp. NIES-3754 (Prokaryotes > Bacteria > Cyanobacteriota > Fischerella)
The steps and any description are KEGG's general ones. This genome's genes are matched to them by orthology.
Class: Cellular Processes > Cell motility

Chemotaxis is the process by which cells sense chemical gradients in their environment and then move towards more favorable conditions. In chemotaxis, events at the receptors control autophosphorylation of the CheA histidine kinase, and the phosphohistidine is the substrate for the response regulator CheY, which catalyzes the transfer of the phosphoryl group to a conserved aspartate. The resulting CheY-P can interact with the switch mechanism in the motor. This interaction causes a change in behavior, such as in direction or speed of rotation of flagella.

[Interactions and regulation (reference wiring, genes placed by orthology)]
  FIS3754_44980 [cheA] activates FIS3754_44990 [cheB]/FIS3754_45230 [cheB] by phosphorylation.

[Genes]
  FIS3754_44980: CheA signal transduction histidine kinase [K03407; EC 2.7.13.3]
  FIS3754_29390: putative CheW protein [K03408]
  FIS3754_45010: CheW protein [K03408]
  FIS3754_44990: chemotaxis response regulator protein-glutamate methylesterase [K03412; EC 3.1.1.61, 3.5.1.44]
  FIS3754_45230: CheB methylesterase [K03412; EC 3.1.1.61, 3.5.1.44]
  FIS3754_45000: MCP methyltransferase, CheR-type with Tpr repeats [K00575; EC 2.1.1.80]
  FIS3754_45240: MCP methyltransferase, CheR-type [K00575; EC 2.1.1.80]
